Organism: Lonicera japonica
Source: MapMan bin assignment (PLAZA 5.0)

Genes assigned to this bin (4):
Lj2C541G2, Lj4A898T67, Lj8C238G7, Lj9A350T59

MapMan bin: Protein biosynthesis > ribosome biogenesis > small ribosomal subunit (SSU) > SSU proteome > component RPS6
Identifier: 17.1.3.1.7
Parent bin: Protein biosynthesis > ribosome biogenesis > small ribosomal subunit (SSU) > SSU proteome
